# Photosynthesis > photophosphorylation > chlororespiration > NADH dehydrogenase-like (NDH) complex > subcomplex B > component PnsB1/NDF1

Organism: Aegilops tauschii
Source: MapMan bin assignment (PLAZA 5.0)

Genes assigned to this bin (1):
- AET4Gv20171600

Identifier: 1.1.8.1.3.1
Parent bin: Photosynthesis > photophosphorylation > chlororespiration > NADH dehydrogenase-like (NDH) complex > subcomplex B
